Pathway: Aminoacyl-tRNA biosynthesis - Denitrovibrio acetiphilus
KEGG pathway dap00970
Organism: Denitrovibrio acetiphilus (Prokaryotes > Bacteria > Deferribacterota > Denitrovibrio)
The steps and any description are KEGG's general ones. This genome's genes are matched to them by orthology.
Class: Genetic Information Processing > Translation

## Reactions
L-Glutamate => L-Glutamyl-tRNA(Glu). tRNA(Glu) + L-Glutamate + ATP <=> L-Glutamyl-tRNA(Glu) + Diphosphate + AMP (R05578, EC 6.1.1.17). Catalysed by glutamyl-tRNA synthetase: Dacet_1018.

## Other genes on the map
Dacet_R0026: tRNA-Ala [K14218]
Dacet_R0044: tRNA-Ala [K14218]
Dacet_R0036: tRNA-Ala [K14218]
Dacet_R0052: tRNA-Arg [K14219]
Dacet_R0021: tRNA-Arg [K14219]
Dacet_R0034: tRNA-Arg [K14219]
Dacet_R0012: tRNA-Arg [K14219]
Dacet_R0047: tRNA-Asn [K14220]
Dacet_R0040: tRNA-Asp [K14221]
Dacet_R0013: tRNA-Cys [K14222]
Dacet_R0030: tRNA-Gln [K14223]
Dacet_R0038: tRNA-Glu [K14224]
Dacet_R0014: tRNA-Gly [K14225]
Dacet_R0049: tRNA-Gly [K14225]
Dacet_R0006: tRNA-Gly [K14225]
Dacet_R0016: tRNA-Gly [K14225]
Dacet_R0051: tRNA-His [K14226]
Dacet_R0027: tRNA-Ile [K14227]
Dacet_R0045: tRNA-Ile [K14227]
Dacet_R0029: tRNA-Leu [K14228]
Dacet_R0018: tRNA-Leu [K14228]
Dacet_R0015: tRNA-Leu [K14228]
Dacet_R0017: tRNA-Leu [K14228]
Dacet_R0050: tRNA-Leu [K14228]
Dacet_R0037: tRNA-Lys [K14229]
Dacet_R0041: tRNA-Met [K14230]
Dacet_R0001: tRNA-Met [K14230]
Dacet_R0022: tRNA-Met [K14230]
Dacet_R0002: tRNA-Phe [K14231]
Dacet_R0011: tRNA-Pro [K14232]
Dacet_R0019: tRNA-Pro [K14232]
Dacet_R0035: tRNA-Pro [K14232]
Dacet_R0032: tRNA-Ser [K14233]
Dacet_R0010: tRNA-Ser [K14233]
Dacet_R0009: tRNA-Ser [K14233]
Dacet_R0004: tRNA-Thr [K14234]
Dacet_R0007: tRNA-Thr [K14234]
Dacet_R0008: tRNA-Trp [K14235]
Dacet_R0005: tRNA-Tyr [K14236]
Dacet_R0039: tRNA-Val [K14237]
Dacet_R0020: tRNA-Val [K14237]
Dacet_R0048: tRNA-Sec [K14238]
Dacet_2426: glutamyl-tRNA(Gln) amidotransferase,
Dacet_2427: glutamyl-tRNA(Gln) amidotransferase,
Dacet_2425: glutamyl-tRNA(Gln) amidotransferase,
